# Lipoic acid metabolism - Candidozyma auris
KEGG pathway caur00785
Organism: Candidozyma auris (Eukaryotes > Fungi > Ascomycetes > Pichiomycetes)
Derived from the reference map by orthology, which does not show that the pathway is active here.
Class: Metabolism > Metabolism of cofactors and vitamins

Pyruvate oxidation, pyruvate => acetyl-CoA (module M00307, complete in this genome):
1) Pyruvate + Thiamin diphosphate => 2-(alpha-Hydroxyethyl)thiamine diphosphate. Pyruvate + Thiamin diphosphate <=> 2-(alpha-Hydroxyethyl)thiamine diphosphate + CO2 (R00014, EC 1.2.4.1). Catalysed by pyruvate dehydrogenase E1 component subunit alpha: CJI96_0002316; pyruvate dehydrogenase E1 component subunit beta: CJI96_0003996.
2) 2-(alpha-Hydroxyethyl)thiamine diphosphate + Enzyme N6-(lipoyl)lysine <=> [Dihydrolipoyllysine-residue acetyltransferase] S-acetyldihydrolipoyllysine + Thiamin diphosphate (R03270, EC 1.2.4.1). Catalysed by pyruvate dehydrogenase E1 component subunit alpha: CJI96_0002316; pyruvate dehydrogenase E1 component subunit beta: CJI96_0003996.
3) [Dihydrolipoyllysine-residue acetyltransferase] S-acetyldihydrolipoyllysine => Acetyl-CoA + Enzyme N6-(dihydrolipoyl)lysine. Acetyl-CoA + Enzyme N6-(dihydrolipoyl)lysine <=> CoA + [Dihydrolipoyllysine-residue acetyltransferase] S-acetyldihydrolipoyllysine (R02569, EC 2.3.1.12). Catalysed by pyruvate dehydrogenase E2 component (dihydrolipoyllysine-residue acetyltransferase): CJI96_0004416.
  Alternative to steps 1-3: Pyruvate => Acetyl-CoA. Pyruvate + CoA + NAD+ <=> Acetyl-CoA + CO2 + NADH + H+ (R00209, EC 1.2.1.104). Catalysed by pyruvate dehydrogenase E1 component subunit alpha: CJI96_0002316; pyruvate dehydrogenase E1 component subunit beta: CJI96_0003996; dihydrolipoyl dehydrogenase: CJI96_0001362; pyruvate dehydrogenase E2 component (dihydrolipoyllysine-residue acetyltransferase): CJI96_0004416.
4) Enzyme N6-(dihydrolipoyl)lysine <=> Enzyme N6-(lipoyl)lysine. Enzyme N6-(dihydrolipoyl)lysine + NAD+ <=> Enzyme N6-(lipoyl)lysine + NADH + H+ (R07618, EC 1.8.1.4). Catalysed by dihydrolipoyl dehydrogenase: CJI96_0001362.

Glycine cleavage system (module M00621, complete in this genome):
1) Glycine + Lipoylprotein <=> [Protein]-S8-aminomethyldihydrolipoyllysine + CO2 (R03425, EC 1.4.4.2). Catalysed by glycine cleavage system P protein (glycine dehydrogenase): CJI96_0002142.
2) [Protein]-S8-aminomethyldihydrolipoyllysine + Tetrahydrofolate <=> Dihydrolipoylprotein + 5,10-Methylenetetrahydrofolate + Ammonia (R04125, EC 2.1.2.10). Catalysed by glycine cleavage system T protein (aminomethyltransferase): CJI96_0002922.
3) Dihydrolipoylprotein <=> Lipoylprotein. Dihydrolipoylprotein + NAD+ <=> Lipoylprotein + NADH + H+ (R03815, EC 1.8.1.4). Catalysed by dihydrolipoyl dehydrogenase: CJI96_0001362.
4) From the substrate of step 2: Glycine + Tetrahydrofolate => Ammonia + 5,10-Methylenetetrahydrofolate. Glycine + Tetrahydrofolate + NAD+ <=> 5,10-Methylenetetrahydrofolate + Ammonia + CO2 + NADH + H+ (R01221, EC 1.4.1.27). Catalysed by glycine cleavage system P protein (glycine dehydrogenase): CJI96_0002142; dihydrolipoyl dehydrogenase: CJI96_0001362; glycine cleavage system T protein (aminomethyltransferase): CJI96_0002922; glycine cleavage system H protein: CJI96_0003607.

Lipoic acid biosynthesis, eukaryotes, octanoyl-ACP => dihydrolipoyl-H (module M00882, complete in this genome):
1) Octanoyl-[acp] => [Glycine cleavage system H]-N6-octanoyl-L-lysine. Octanoyl-[acp] + Glycine cleavage system H <=> [Glycine cleavage system H]-N6-octanoyl-L-lysine + Acyl-carrier protein (R12428, EC 2.3.1.181). Catalysed by lipoyl(octanoyl) transferase 2: CJI96_0003473.
2) [Glycine cleavage system H]-N6-octanoyl-L-lysine => Dihydrolipoylprotein. [Glycine cleavage system H]-N6-octanoyl-L-lysine + [Fe-S] cluster scaffold protein carrying a [4Fe-4S]2+ cluster + 2 S-Adenosyl-L-methionine + 2 Reduced [2Fe-2S] ferredoxin + 8 H+ <=> Dihydrolipoylprotein + [Fe-S] cluster scaffold protein + 2 Hydrogen sulfide + 4 Fe2+ + 2 L-Methionine + 2 5'-Deoxyadenosine + 2 Oxidized [2Fe-2S] ferredoxin (R12424, EC 2.8.1.8). Catalysed by lipoyl synthase: CJI96_0001220.

Lipoic acid biosynthesis, octanoyl-CoA => dihydrolipoyl-E2 (module M00884, complete in this genome):
1) Octanoyl-CoA => [Lipoyl-carrier protein E2]-N6-octanoyl-L-lysine. Octanoyl-CoA + Lipoyl-carrier protein E2 <=> [Lipoyl-carrier protein E2]-N6-octanoyl-L-lysine + CoA (R12431, EC 2.3.1.-). Catalysed by octanoyl-CoA:protein transferase: CJI96_0004352.
2) [Lipoyl-carrier protein E2]-N6-octanoyl-L-lysine => Enzyme N6-(dihydrolipoyl)lysine. [Lipoyl-carrier protein E2]-N6-octanoyl-L-lysine + [Fe-S] cluster scaffold protein carrying a [4Fe-4S]2+ cluster + 2 S-Adenosyl-L-methionine + 2 Reduced [2Fe-2S] ferredoxin + 8 H+ <=> Enzyme N6-(dihydrolipoyl)lysine + [Fe-S] cluster scaffold protein + 2 Hydrogen sulfide + 4 Fe2+ + 2 L-Methionine + 2 5'-Deoxyadenosine + 2 Oxidized [2Fe-2S] ferredoxin (R12423, EC 2.8.1.8). Catalysed by lipoyl synthase: CJI96_0001220.

Further reactions:
  2-Oxoglutarate + Thiamin diphosphate => 3-Carboxy-1-hydroxypropyl-ThPP. 2-Oxoglutarate + Thiamin diphosphate <=> 3-Carboxy-1-hydroxypropyl-ThPP + CO2 (R00621, EC 1.2.4.2). Catalysed by 2-oxoglutarate dehydrogenase E1 component: CJI96_0004920.
  3-Carboxy-1-hydroxypropyl-ThPP + Enzyme N6-(lipoyl)lysine <=> [Dihydrolipoyllysine-residue succinyltransferase] S-succinyldihydrolipoyllysine + Thiamin diphosphate (R03316, EC 1.2.4.2). Catalysed by 2-oxoglutarate dehydrogenase E1 component: CJI96_0004920.
  [Dihydrolipoyllysine-residue succinyltransferase] S-glutaryldihydrolipoyllysine => Enzyme N6-(dihydrolipoyl)lysine + Glutaryl-CoA. Glutaryl-CoA + Enzyme N6-(dihydrolipoyl)lysine <=> CoA + [Dihydrolipoyllysine-residue succinyltransferase] S-glutaryldihydrolipoyllysine (R02571, EC 2.3.1.61). Catalysed by 2-oxoglutarate dehydrogenase E2 component (dihydrolipoamide succinyltransferase): CJI96_0003621.
  [Dihydrolipoyllysine-residue succinyltransferase] S-succinyldihydrolipoyllysine => Succinyl-CoA + Enzyme N6-(dihydrolipoyl)lysine. Succinyl-CoA + Enzyme N6-(dihydrolipoyl)lysine <=> CoA + [Dihydrolipoyllysine-residue succinyltransferase] S-succinyldihydrolipoyllysine (R02570, EC 2.3.1.61). Catalysed by 2-oxoglutarate dehydrogenase E2 component (dihydrolipoamide succinyltransferase): CJI96_0003621.

Modules complete in this genome:
  Glycine cleavage system (M00621)
  Pyruvate oxidation, pyruvate => acetyl-CoA (M00307)
  Lipoic acid biosynthesis, eukaryotes, octanoyl-ACP => dihydrolipoyl-H (M00882)
  Lipoic acid biosynthesis, octanoyl-CoA => dihydrolipoyl-E2 (M00884)
